Fatty acid activation in Thermanaerovibrio velox DSM 12556
Subsystem of EMBL GEMs Thermanaerovibrio velox DSM 12556, a genome-scale metabolic model of Thermanaerovibrio velox DSM 12556. It holds 3 reactions and 1 gene.
The model file names no subsystems; reactions are grouped by the subsystem or pathway that their identifiers have in BiGG, VMH, KEGG or MetaCyc, so a group may be only a fragment of its pathway.

1. Fatty acid  CoA ligase  hexadecanoate (FACOAL160), EC 6.2.1.3
   ATP + CoA + Hexadecanoate (n-C16:0) → AMP + Palmitoyl-CoA (n-C16:0CoA) + Diphosphate  (cytosol)
   Genes: WP_006582829.1

2. Fatty acid  CoA ligase  hexadecenoate (FACOAL161)
   ATP + CoA + Hexadecenoate (n-C16:1) → AMP + Hexadecenoyl-CoA (n-C16:1CoA) + Diphosphate  (cytosol)
   Genes: WP_006582829.1

3. Fatty acid  CoA ligase  octadecenoate (FACOAL181)
   ATP + CoA + Octadecenoate (n-C18:1) → AMP + Octadecenoyl-CoA (n-C18:1CoA) + Diphosphate  (cytosol)
   Genes: WP_006582829.1